Isopentenyl diphosphate biosynthesis via DXP pathway in Xanthobacter versatilis

Class: Isoprenoid biosynthesis. Proteins placed by automatic annotation (unreviewed entries).

Sub-pathway: isopentenyl diphosphate from 1-deoxy-D-xylulose 5-phosphate
Step 1 of 6: 1-deoxy-D-xylulose-5-phosphate reductoisomerase (EC 1.1.1.267). Genes: dxr (Xaut_4433, A7INR0)
  2-C-methyl-D-erythritol 4-phosphate + NADP(+) = 1-deoxy-D-xylulose 5-phosphate + NADPH + H(+) [RHEA:13717]
Step 4 of 6: 2-C-methyl-D-erythritol 2,4-cyclodiphosphate synthase (EC 4.6.1.12); 2-C-methyl-D-erythritol 4-phosphate cytidylyltransferase (EC 2.7.7.60). Genes: ispDF (Xaut_4402, A7INM9)
  4-CDP-2-C-methyl-D-erythritol 2-phosphate = 2-C-methyl-D-erythritol 2,4-cyclic diphosphate + CMP [RHEA:23864]
  2-C-methyl-D-erythritol 4-phosphate + CTP + H(+) = 4-CDP-2-C-methyl-D-erythritol + diphosphate [RHEA:13429]
Step 5 of 6: (E)-4-hydroxy-3-methylbut-2-enyl-diphosphate synthase (flavodoxin) (EC 1.17.7.3). Genes: ispG (Xaut_1889, A7IGJ1)
  (2E)-4-hydroxy-3-methylbut-2-enyl diphosphate + oxidized [flavodoxin] + H2O + 2 H(+) = 2-C-methyl-D-erythritol 2,4-cyclic diphosphate + reduced [flavodoxin] [RHEA:43604]
Step 6 of 6: 4-hydroxy-3-methylbut-2-enyl diphosphate reductase (EC 1.17.7.4). Genes: ispH (Xaut_2355, A7IHV5)
  isopentenyl diphosphate + 2 oxidized [2Fe-2S]-[ferredoxin] + H2O = (2E)-4-hydroxy-3-methylbut-2-enyl diphosphate + 2 reduced [2Fe-2S]-[ferredoxin] + 2 H(+) [RHEA:24488]
  dimethylallyl diphosphate + 2 oxidized [2Fe-2S]-[ferredoxin] + H2O = (2E)-4-hydroxy-3-methylbut-2-enyl diphosphate + 2 reduced [2Fe-2S]-[ferredoxin] + 2 H(+) [RHEA:24825]
